Organism: Brassica rapa
Source: MapMan bin assignment (PLAZA 5.0)

Genes assigned to this bin (4):
BraA01t01592Z BraA02t09244Z BraA06t26032Z BraA09t42039Z

MapMan bin: Multi-process regulation > Programmed Cell Death (PCD) system > vacuole-mediated cell death > metacaspase-like regulator (MCP1)
Identifier: 27.2.4.2
Parent bin: Multi-process regulation > Programmed Cell Death (PCD) system > vacuole-mediated cell death
